Menaquinone biosynthesis in Methyloradius palustris

Class: Quinol/quinone metabolism. Proteins placed by automatic annotation (unreviewed entries).

Sub-pathway: menaquinol from 1,4-dihydroxy-2-naphthoate
Step 2 of 2: demethylmenaquinone methyltransferase (EC 2.1.1.163); 2-methoxy-6-polyprenyl-1,4-benzoquinol methylase (EC 2.1.1.201). Genes: ubiE (ZMTM_07330, A0A8D5GD88)
  a 2-demethylmenaquinol + S-adenosyl-L-methionine = a menaquinol + S-adenosyl-L-homocysteine + H(+) [RHEA:42640]
  a 2-methoxy-6-(all-trans-polyprenyl)benzene-1,4-diol + S-adenosyl-L-methionine = a 5-methoxy-2-methyl-3-(all-trans-polyprenyl)benzene-1,4-diol + S-adenosyl-L-homocysteine + H(+) [RHEA:28286]
